Secondary metabolism > phenolics > flavonoid biosynthesis > chalcones > chalcone synthase activity > regulatory substrate adaptor of SCF ubiquitin ligase (KFB-CHS)
Pisum sativum, MapMan bin assignment (PLAZA 5.0)

Identifier: 9.2.2.2.1.2
Parent bin: Secondary metabolism > phenolics > flavonoid biosynthesis > chalcones > chalcone synthase activity

Genes assigned to this bin (2):
- Psat2g106360
- Psat5g210760
